Organism: Palleronia salina. Proteins placed by automatic annotation (unreviewed entries).

Member: phosphatidylglycerol--prolipoprotein diacylglyceryl transferase (EC 2.5.1.145). Genes: lgt (SAMN04488012_103341, A0A1M6F553)
  L-cysteinyl-[prolipoprotein] + a 1,2-diacyl-sn-glycero-3-phospho-(1'-sn-glycerol) = an S-1,2-diacyl-sn-glyceryl-L-cysteinyl-[prolipoprotein] + sn-glycerol 1-phosphate + H(+) [RHEA:56712]

Pathway: lipoprotein biosynthesis (diacylglyceryl transfer) (protein modification) in Palleronia salina.
